EMBL GEMs Cellulophaga tyrosinoxydans DSM 21164: Methionine Metabolism
Organism: Cellulophaga tyrosinoxydans DSM 21164
19 reactions and 15 genes.
The model file names no subsystems; reactions are grouped by the subsystem or pathway that their identifiers have in BiGG, VMH, KEGG or MetaCyc, so a group may be only a fragment of its pathway.

reaction | equation | compartment | EC | gene rule | PMID
HSERTA: Homoserine O trans acetylase | Acetyl-CoA + L-Homoserine <=> CoA + O Acetyl L homoserine | cytosol | 2.3.1.31 | - | -
AHSERL2: O acetylhomoserine  thiol  lyase | Hydrogen sulfide + O Acetyl L homoserine => Acetate + H+ + L-Homocysteine | cytosol | 2.5.1.49 | WP_084059460.1 or WP_084060359.1 | -
AHCi: Adenosylhomocysteinase | S-Adenosyl-L-homocysteine + H2O <=> Adenosine + L-Homocysteine | cytosol | 3.3.1.1 | WP_084060439.1 | -
CYSTS: Cystathionine beta synthase | L-Homocysteine + L-Serine => L-Cystathionine + H2O | cytosol | 4.2.1.22 | WP_084060939.1 | -
CYSTGL: Cystathionine g lyase | L-Cystathionine + H2O => 2-Oxobutanoate + L-Cysteine + Ammonium | cytosol | 4.4.1.1 | WP_084060359.1 | -
METB1: Metb1 | L-Cysteine + O Acetyl L homoserine => Acetate + L-Cystathionine + H+ | cytosol | 2.5.1.48 | WP_084060359.1 | -
SHSL1: O-succinylhomoserine lyase (L-cysteine) | L-Cysteine + O-Succinyl-L-homoserine => L-Cystathionine + H+ + Succinate | cytosol | 2.5.1.48 | WP_084059460.1 or WP_084060359.1 or (WP_084059458.1 and WP_084060359.1) | -
METS: Methionine synthase | 5-Methyltetrahydrofolate + L-Homocysteine => H+ + L-Methionine + 5,6,7,8-Tetrahydrofolate | cytosol | 2.1.1.13 | WP_084059449.1 | -
METAT: Methionine adenosyltransferase | ATP + H2O + L-Methionine => S-Adenosyl-L-methionine + Phosphate + Diphosphate | cytosol | 2.5.1.6 | WP_084059462.1 | -
CYTOM: Cytosine 5 methyltransferase | S-Adenosyl-L-methionine + Cytosine <=> S-Adenosyl-L-homocysteine + H+ + 5-Methylcytosine | cytosol | 2.1.1.37 | - | -
METGL: Methionine g lyase | H2O + L-Methionine => 2-Oxobutanoate + Ammonium + Methanethiol | cytosol | 4.4.1.11 | WP_084059458.1 | -
METOX1s: Methionine oxidation (spontaneous) | Hydrogen peroxide + L-Methionine => H2O + L-Methionine Sulfoxide | cytosol | - | none (spontaneous) | -
METSOXR1: L-methionine-S-oxide reductase | L-Methionine Sulfoxide + Reduced thioredoxin => H2O + L-Methionine + Oxidized thioredoxin | cytosol | 1.8.4.14 | WP_084060838.1 or WP_084062801.1 or (WP_084059673.1 and WP_084060839.1) or (WP_084059785.1 and WP_084060839.1) | -
METOX2s: Methionine oxidation 2 (spontaneous) | Hydrogen peroxide + L-Methionine => H2O + L-methionine-R-sulfoxide | cytosol | - | none (spontaneous) | -
METSOXR2: L-methionine-R-sulfoxide reductase | L-methionine-R-sulfoxide + Reduced thioredoxin => H2O + L-Methionine + Oxidized thioredoxin | cytosol | 1.8.4.14 | WP_084060838.1 or WP_084061308.1 or (WP_084059673.1 and WP_084060840.1) or (WP_084059785.1 and WP_084060840.1) | -
METS_1: METS | 5-Methyltetrahydrofolate + L-Homocysteine => L-Methionine + 5,6,7,8-Tetrahydrofolate | cytosol | 2.1.1.13 | WP_084059449.1 | -
HSST: Homoserine O-succinyltransferase | L-Homoserine + Succinyl-CoA => CoA + O-Succinyl-L-homoserine | cytosol | 2.3.1.46 | - | -
SHSL2r: O-succinylhomoserine lyase (H2S) | Hydrogen sulfide + O-Succinyl-L-homoserine => H+ + L-Homocysteine + Succinate | cytosol | 2.5.1.48 | WP_084060359.1 | -
SHSL4r: O succinylhomoserine lyase  elimination   reversible | H2O + O-Succinyl-L-homoserine => 2-Oxobutanoate + H+ + Ammonium + Succinate | cytosol | 4.2.99.9 | WP_084060359.1 or WP_084060996.1 or (WP_084059458.1 and WP_084060359.1) | -